A KEGG organism pathway
Organism: Brucella melitensis bv. 1 16M (Prokaryotes > Bacteria > Alphaproteobacteria > Brucella)
The steps and any description are KEGG's general ones. This genome's genes are matched to them by orthology.

Genes:
* BMEI0543: choloylglycine hydrolase [K01442; EC 3.5.1.24]
* BMEI0405: 7-alpha-hydroxysteroid dehydrogenase [K00076; EC 1.1.1.159]
* BMEI0406: 7-alpha-hydroxysteroid dehydrogenase [K00076; EC 1.1.1.159]

This pathway is Secondary bile acid biosynthesis - Brucella melitensis bv. 1 16M.
KEGG pathway bme00121
Class: Metabolism > Lipid metabolism

The secondary bile acids are derived from the primary bile acids by the enzymatic action of intestinal bacteria through the process of deconjugation and dehydroxylation. The secondary bile acids in humans include deoxycholic acid and lithocholic acid, formed from the 7alpha-dehydroxylation of cholic acid and chenodeoxycholic acid, respectively.
